Clusters of the STRING functional association network
Organism: Physcomitrium patens

Mixed, incl. ABC transporter C family, six-transmembrane helical domain 1, and Ligand-gated cation channel activity: PHYPA_030475, PHYPA_028942, PHYPA_029277, PHYPA_028078, PHYPA_024769, PHYPA_024895, PHYPA_024433, PHYPA_021903, PHYPA_020596, PHYPA_020684, PHYPA_020692, PHYPA_019264, PHYPA_019965, PHYPA_017531, PHYPA_013508, PHYPA_012278, PHYPA_012652, PHYPA_011769, PHYPA_009804, PHYPA_007797, PHYPA_005249, PHYPA_005432, PHYPA_002021, PHYPA_000897, PHYPA_001264, PHYPA_001608, PHYPA_001962, PHYPA_011096, PHYPA_022251, ppabcc15
Ligand-gated cation channel activity, and ABC transporter C family, six-transmembrane helical domain 1: PHYPA_030475, PHYPA_028942, PHYPA_029277, PHYPA_028078, PHYPA_024769, PHYPA_024895, PHYPA_024433, PHYPA_021903, PHYPA_020684, PHYPA_020692, PHYPA_019264, PHYPA_019965, PHYPA_017531, PHYPA_012278, PHYPA_012652, PHYPA_011769, PHYPA_007797, PHYPA_005432, PHYPA_002021, PHYPA_000897, PHYPA_001264, PHYPA_001608, PHYPA_001962, PHYPA_011096, ppabcc15
Ligand-gated cation channel activity, and ABC transporter C family, six-transmembrane helical domain 1: PHYPA_030475, PHYPA_028942, PHYPA_029277, PHYPA_028078, PHYPA_024895, PHYPA_020684, PHYPA_020692, PHYPA_019264, PHYPA_019965, PHYPA_012278, PHYPA_012652, PHYPA_011769, PHYPA_007797, PHYPA_005432, PHYPA_002021, PHYPA_000897, PHYPA_001264, PHYPA_001608, PHYPA_011096, ppabcc15
ABC transporter C family, six-transmembrane helical domain 1, and Ligand-gated cation channel activity: PHYPA_030475, PHYPA_029277, PHYPA_020692, PHYPA_019264, PHYPA_019965, PHYPA_012278, PHYPA_012652, PHYPA_011769, PHYPA_000897, PHYPA_001264, PHYPA_001608, PHYPA_011096, ppabcc15
Inward rectifier potassium channel, C-terminal, and ABC transporter C family, six-transmembrane helical domain 1: PHYPA_029277, PHYPA_020692, PHYPA_019264, PHYPA_011769, PHYPA_000897
Methylesterase/Alpha-hydroxynitrile lyase, and Inward rectifier potassium channel, C-terminal: PHYPA_024769, PHYPA_024433, PHYPA_021903, PHYPA_017531, PHYPA_001962
Type 1 protein exporter: PHYPA_028804, PHYPA_027014, PHYPA_025544, PHYPA_026347, PHYPA_023683, PHYPA_018540, PHYPA_016262, PHYPA_015627, PHYPA_011219, PHYPA_009232, PHYPA_001468
Type 1 protein exporter: PHYPA_028804, PHYPA_023683, PHYPA_015627, PHYPA_011219, PHYPA_009232, PHYPA_001468
Mixed, incl. Mce/MlaD, and Phosphatidic acid binding: PHYPA_028609, PHYPA_024814, PHYPA_025274, PHYPA_020504, PHYPA_020515, PHYPA_015787, PHYPA_006777, PHYPA_004345, PHYPA_005134, PHYPA_000739, PHYPA_001167, ppabci4, ppabci9
Mce/MlaD, and Phosphatidic acid binding: PHYPA_025274, PHYPA_015787, PHYPA_004345, PHYPA_000739, PHYPA_001167
tRNA aminoacylation for protein translation: PHYPA_029869, PHYPA_029981, PHYPA_028120, PHYPA_025563, PHYPA_026018, PHYPA_026291, PHYPA_023740, PHYPA_024064, PHYPA_021705, PHYPA_020266, PHYPA_021104, PHYPA_021368, PHYPA_018785, PHYPA_017494, PHYPA_016087, PHYPA_016238, PHYPA_014427, PHYPA_010355, PHYPA_008476, PHYPA_008807, PHYPA_007126, PHYPA_007428, PHYPA_007462, PHYPA_007741, PHYPA_008263, PHYPA_005901, PHYPA_006158, PHYPA_006356, PHYPA_004047, PHYPA_002174, PHYPA_002455, PHYPA_002524, PHYPA_003273, PHYPA_001967, PHYPA_003943, PHYPA_017270, PHYPA_009217, PHYPA_000391, PHYPA_000851, PHYPA_000238, PHYPA_016457, PHYPA_020150, PHYPA_020180, PHYPA_027187, PHYPA_019336, PHYPA_016872, PHYPA_016526, PHYPA_002791, PHYPA_025327
Mixed, incl. Basic-leucine zipper domain, and Gamma-aminobutyric acid transport: PHYPA_031309, PHYPA_030834, PHYPA_028886, PHYPA_022601, PHYPA_023323, PHYPA_021942, PHYPA_022213, PHYPA_022442, PHYPA_020883, PHYPA_020949, PHYPA_017887, PHYPA_018100, PHYPA_018168, PHYPA_018232, PHYPA_018727, PHYPA_014676, PHYPA_014025, PHYPA_012487, PHYPA_011386, PHYPA_010083, PHYPA_010676, PHYPA_010748, PHYPA_008636, PHYPA_009242, PHYPA_009341, PHYPA_009456, PHYPA_007189, PHYPA_007929, PHYPA_005779, PHYPA_006236, PHYPA_004284, PHYPA_004786, PHYPA_005045, PHYPA_003030, PHYPA_003244, PHYPA_000042, PHYPA_000322, PHYPA_001551, PHYPA_009911, PHYPA_023673, PHYPA_021258
Mixed, incl. Gamma-aminobutyric acid transport, and MICOS complex subunit Mic10: PHYPA_031309, PHYPA_030834, PHYPA_022601, PHYPA_022213, PHYPA_020949, PHYPA_017887, PHYPA_018168, PHYPA_018232, PHYPA_014676, PHYPA_014025, PHYPA_012487, PHYPA_010083, PHYPA_010676, PHYPA_009242, PHYPA_009341, PHYPA_009456, PHYPA_007189, PHYPA_005779, PHYPA_006236, PHYPA_004284, PHYPA_004786, PHYPA_005045, PHYPA_003030, PHYPA_000042, PHYPA_001551, PHYPA_009911, PHYPA_023673, PHYPA_021258
Mixed, incl. Gamma-aminobutyric acid transport, and MICOS complex subunit Mic10: PHYPA_031309, PHYPA_022213, PHYPA_020949, PHYPA_017887, PHYPA_018168, PHYPA_014676, PHYPA_014025, PHYPA_010083, PHYPA_010676, PHYPA_009456, PHYPA_007189, PHYPA_005779, PHYPA_006236, PHYPA_004284, PHYPA_004786, PHYPA_005045, PHYPA_003030, PHYPA_001551, PHYPA_021258
Mixed, incl. MICOS complex subunit Mic10, and Alanine transport: PHYPA_020949, PHYPA_018168, PHYPA_014676, PHYPA_014025, PHYPA_010083, PHYPA_009456, PHYPA_007189, PHYPA_004786, PHYPA_005045, PHYPA_001551
MICOS complex subunit Mic10: PHYPA_020949, PHYPA_014025, PHYPA_009456, PHYPA_007189, PHYPA_005045
Cytosolic tRNA aminoacylation, and Class I and II aminoacyl-tRNA synthetase, tRNA-binding arm: PHYPA_029869, PHYPA_029981, PHYPA_028120, PHYPA_025563, PHYPA_026018, PHYPA_026291, PHYPA_023740, PHYPA_024064, PHYPA_021705, PHYPA_021104, PHYPA_021368, PHYPA_017494, PHYPA_016087, PHYPA_016238, PHYPA_014427, PHYPA_010355, PHYPA_008476, PHYPA_007126, PHYPA_007428, PHYPA_007462, PHYPA_007741, PHYPA_008263, PHYPA_005901, PHYPA_006158, PHYPA_006356, PHYPA_004047, PHYPA_002174, PHYPA_002455, PHYPA_003273, PHYPA_001967, PHYPA_003943, PHYPA_017270, PHYPA_009217, PHYPA_000391, PHYPA_000851, PHYPA_000238, PHYPA_016457, PHYPA_020180, PHYPA_027187, PHYPA_019336, PHYPA_016872, PHYPA_016526, PHYPA_002791
Cytosolic tRNA aminoacylation, and Seryl-tRNA synthetase N-terminal domain: PHYPA_029869, PHYPA_029981, PHYPA_028120, PHYPA_025563, PHYPA_026018, PHYPA_026291, PHYPA_023740, PHYPA_024064, PHYPA_021705, PHYPA_021104, PHYPA_021368, PHYPA_017494, PHYPA_016087, PHYPA_014427, PHYPA_010355, PHYPA_007126, PHYPA_007428, PHYPA_007741, PHYPA_008263, PHYPA_005901, PHYPA_006158, PHYPA_006356, PHYPA_004047, PHYPA_002174, PHYPA_003273, PHYPA_003943, PHYPA_017270, PHYPA_009217, PHYPA_000391, PHYPA_000851, PHYPA_000238, PHYPA_016457, PHYPA_020180, PHYPA_027187, PHYPA_016872, PHYPA_016526, PHYPA_002791
tRNA-dihydrouridine(20/20a) synthase, and DTW domain-containing protein DTWD2/TAPT: PHYPA_031309, PHYPA_022213, PHYPA_010676, PHYPA_005779, PHYPA_021258
Cytosolic tRNA aminoacylation: PHYPA_029869, PHYPA_029981, PHYPA_028120, PHYPA_025563, PHYPA_026018, PHYPA_026291, PHYPA_023740, PHYPA_024064, PHYPA_021705, PHYPA_021104, PHYPA_021368, PHYPA_016087, PHYPA_014427, PHYPA_010355, PHYPA_007126, PHYPA_007428, PHYPA_007741, PHYPA_005901, PHYPA_006158, PHYPA_004047, PHYPA_002174, PHYPA_003943, PHYPA_009217, PHYPA_000391, PHYPA_000851, PHYPA_000238, PHYPA_016457, PHYPA_020180, PHYPA_027187, PHYPA_016872, PHYPA_016526, PHYPA_002791
Mixed, incl. YchF, N-terminal, and RNA ligase activity: PHYPA_030834, PHYPA_022601, PHYPA_018232, PHYPA_009341, PHYPA_009911
RF2-like transcription factor, bZIP domain, and CCAAT/enhancer-binding protein C/EBP: PHYPA_028886, PHYPA_021942, PHYPA_022442, PHYPA_018100, PHYPA_018727, PHYPA_011386, PHYPA_010748, PHYPA_008636, PHYPA_007929, PHYPA_003244
G-box-binding factor-like, and RF2-like transcription factor, bZIP domain: PHYPA_021942, PHYPA_018100, PHYPA_011386, PHYPA_008636, PHYPA_007929
Cytosolic tRNA aminoacylation: PHYPA_029869, PHYPA_029981, PHYPA_028120, PHYPA_025563, PHYPA_026018, PHYPA_026291, PHYPA_023740, PHYPA_021705, PHYPA_021104, PHYPA_021368, PHYPA_014427, PHYPA_010355, PHYPA_007126, PHYPA_007428, PHYPA_005901, PHYPA_004047, PHYPA_002174, PHYPA_000391, PHYPA_000851, PHYPA_000238, PHYPA_016457, PHYPA_020180, PHYPA_016872, PHYPA_016526
Selenoamino acid metabolism, and Methionyl/Leucyl tRNA synthetase: PHYPA_029869, PHYPA_025563, PHYPA_026018, PHYPA_023740, PHYPA_021705, PHYPA_021104, PHYPA_021368, PHYPA_014427, PHYPA_010355, PHYPA_007428, PHYPA_005901, PHYPA_004047, PHYPA_002174, PHYPA_000391, PHYPA_000851, PHYPA_000238, PHYPA_016457, PHYPA_016872, PHYPA_016526
Transition metal ion transmembrane transporter activity, and Ion influx/efflux at host-pathogen interface: PHYPA_031190, PHYPA_030378, PHYPA_029412, PHYPA_029435, PHYPA_026995, PHYPA_027228, PHYPA_025646, PHYPA_025871, PHYPA_026213, PHYPA_024559, PHYPA_024736, PHYPA_025431, PHYPA_024201, PHYPA_022650, PHYPA_022959, PHYPA_022968, PHYPA_023157, PHYPA_020791, PHYPA_021065, PHYPA_020137, PHYPA_017881, PHYPA_016293, PHYPA_016707, PHYPA_016762, PHYPA_014728, PHYPA_015040, PHYPA_013244, PHYPA_012917, PHYPA_010639, PHYPA_008882, PHYPA_009026, PHYPA_009155, PHYPA_007677, PHYPA_007981, PHYPA_005654, PHYPA_005696, PHYPA_006960, PHYPA_004563, PHYPA_004622, PHYPA_005242, PHYPA_002394, PHYPA_002754, PHYPA_003205, PHYPA_000109, PHYPA_000108, PHYPA_000113, PHYPA_000105, PHYPA_000107, PHYPA_000104, PHYPA_000114, PHYPA_000495, PHYPA_003743, PHYPA_030931, PHYPA_029852, PHYPA_025094, PHYPA_009743, PHYPA_024611, PHYPA_011491, PHYPA_021076
Transition metal ion transmembrane transporter activity, and Multicopper oxidase: PHYPA_031190, PHYPA_030378, PHYPA_029412, PHYPA_029435, PHYPA_026995, PHYPA_027228, PHYPA_025646, PHYPA_025871, PHYPA_026213, PHYPA_024559, PHYPA_024736, PHYPA_025431, PHYPA_024201, PHYPA_022959, PHYPA_022968, PHYPA_023157, PHYPA_020791, PHYPA_021065, PHYPA_017881, PHYPA_016293, PHYPA_016707, PHYPA_013244, PHYPA_010639, PHYPA_009026, PHYPA_009155, PHYPA_007981, PHYPA_005654, PHYPA_005696, PHYPA_006960, PHYPA_004563, PHYPA_004622, PHYPA_005242, PHYPA_002394, PHYPA_002754, PHYPA_003205, PHYPA_000109, PHYPA_000108, PHYPA_000113, PHYPA_000105, PHYPA_000107, PHYPA_000104, PHYPA_000114, PHYPA_000495, PHYPA_003743, PHYPA_030931, PHYPA_029852, PHYPA_025094, PHYPA_009743, PHYPA_024611, PHYPA_011491, PHYPA_021076
Transition metal ion transmembrane transporter activity, and NEMP family: PHYPA_031190, PHYPA_030378, PHYPA_029412, PHYPA_029435, PHYPA_026995, PHYPA_025646, PHYPA_025871, PHYPA_024559, PHYPA_024736, PHYPA_025431, PHYPA_024201, PHYPA_022959, PHYPA_022968, PHYPA_020791, PHYPA_017881, PHYPA_016293, PHYPA_016707, PHYPA_013244, PHYPA_010639, PHYPA_009026, PHYPA_009155, PHYPA_007981, PHYPA_005654, PHYPA_005696, PHYPA_006960, PHYPA_004563, PHYPA_004622, PHYPA_005242, PHYPA_002394, PHYPA_002754, PHYPA_000109, PHYPA_000108, PHYPA_000113, PHYPA_000105, PHYPA_000107, PHYPA_000104, PHYPA_000114, PHYPA_000495, PHYPA_003743, PHYPA_030931, PHYPA_029852, PHYPA_025094, PHYPA_009743, PHYPA_024611, PHYPA_011491, PHYPA_021076
aminoacyl-tRNA synthetase multienzyme complex, and Selenoamino acid metabolism: PHYPA_025563, PHYPA_026018, PHYPA_021104, PHYPA_021368, PHYPA_014427, PHYPA_004047, PHYPA_000391, PHYPA_000851, PHYPA_000238, PHYPA_016872
Transition metal ion transmembrane transporter activity, and Superoxide dismutase copper chaperone activity: PHYPA_030378, PHYPA_029412, PHYPA_029435, PHYPA_026995, PHYPA_025646, PHYPA_025871, PHYPA_024559, PHYPA_024736, PHYPA_025431, PHYPA_024201, PHYPA_022959, PHYPA_022968, PHYPA_020791, PHYPA_017881, PHYPA_016707, PHYPA_013244, PHYPA_010639, PHYPA_009026, PHYPA_009155, PHYPA_007981, PHYPA_005696, PHYPA_006960, PHYPA_004563, PHYPA_004622, PHYPA_005242, PHYPA_002394, PHYPA_002754, PHYPA_000108, PHYPA_000105, PHYPA_000107, PHYPA_000104, PHYPA_000114, PHYPA_000495, PHYPA_003743, PHYPA_030931, PHYPA_025094, PHYPA_009743, PHYPA_024611, PHYPA_011491, PHYPA_021076
Transition metal ion transmembrane transporter activity, and Superoxide dismutase copper chaperone activity: PHYPA_026995, PHYPA_025646, PHYPA_025871, PHYPA_024559, PHYPA_024201, PHYPA_022959, PHYPA_022968, PHYPA_020791, PHYPA_017881, PHYPA_016707, PHYPA_013244, PHYPA_010639, PHYPA_009026, PHYPA_009155, PHYPA_005696, PHYPA_006960, PHYPA_005242, PHYPA_002394, PHYPA_002754, PHYPA_000105, PHYPA_000107, PHYPA_000104, PHYPA_000495, PHYPA_003743, PHYPA_030931, PHYPA_025094, PHYPA_009743, PHYPA_024611, PHYPA_011491, PHYPA_021076
Cation efflux family, and NRAMP family: PHYPA_024559, PHYPA_024201, PHYPA_020791, PHYPA_017881, PHYPA_016707, PHYPA_013244, PHYPA_010639, PHYPA_009026, PHYPA_009155, PHYPA_006960, PHYPA_002754, PHYPA_000495, PHYPA_003743, PHYPA_030931, PHYPA_021076
Zinc efflux and compartmentalization by the SLC30 family, and Zinc/iron permease: PHYPA_024559, PHYPA_024201, PHYPA_020791, PHYPA_016707, PHYPA_009026, PHYPA_009155, PHYPA_006960, PHYPA_002754, PHYPA_030931, PHYPA_021076
Zinc efflux and compartmentalization by the SLC30 family, and Cation efflux family: PHYPA_024559, PHYPA_024201, PHYPA_020791, PHYPA_009026, PHYPA_002754
tRNA synthetases class I (I, L, M and V), and tRNA-binding domain: PHYPA_021104, PHYPA_014427, PHYPA_000391, PHYPA_000238, PHYPA_016872
Copper ion homeostasis, and Superoxide dismutase copper chaperone activity: PHYPA_026995, PHYPA_025871, PHYPA_022959, PHYPA_022968, PHYPA_005696, PHYPA_005242, PHYPA_002394, PHYPA_000105, PHYPA_000104, PHYPA_025094, PHYPA_009743, PHYPA_011491
Superoxide dismutase copper chaperone activity, and P-type zinc transporter activity: PHYPA_025871, PHYPA_022959, PHYPA_005696, PHYPA_002394, PHYPA_025094, PHYPA_011491
Ferroportin1 (FPN1), and Multicopper oxidase: PHYPA_030378, PHYPA_029435, PHYPA_024736, PHYPA_025431, PHYPA_007981, PHYPA_004563
Ion influx/efflux at host-pathogen interface: PHYPA_022650, PHYPA_016762, PHYPA_014728, PHYPA_008882, PHYPA_007677
P-type calcium transporter activity, and Calcium ion homeostasis: PHYPA_030927, PHYPA_028736, PHYPA_026063, PHYPA_019279, PHYPA_019818, PHYPA_018198, PHYPA_018705, PHYPA_018803, PHYPA_019065, PHYPA_017608, PHYPA_017808, PHYPA_014731, PHYPA_013320, PHYPA_014238, PHYPA_012784, PHYPA_011545, PHYPA_009680, PHYPA_010291, PHYPA_010932, PHYPA_009258, PHYPA_005795, PHYPA_006378, PHYPA_002259, PHYPA_002705, PHYPA_000454, PHYPA_001321, PHYPA_022502, PHYPA_007148, PHYPA_015183, PHYPA_027317, PHYPA_016959, PHYPA_019105, PHYPA_024424, PHYPA_002946, ena3, pca1
